Organism: Rhodobacter sphaeroides 2.4.1
Source: GCF_000012905Cyc 28.1 (computationally predicted pathway/genome database)

Reactions in order:
1. UDP-α-D-galactose <=> UDP-α-D-glucose (EC 5.1.3.2)
   enzyme: NAD-dependent epimerase/dehydratase, encoded by RSP_3989
   enzyme: UDP-galactose 4-epimerase, encoded by RSP_0652, galE-2 (RSP_0159)
   enzyme: NAD-dependent dehydratase/epimerase, encoded by RSP_0520
   follows step 4
2. β-D-galactopyranose => α-D-galactopyranose (EC 5.1.3.3)
   enzyme: transcriptional regulator, LuxR family, encoded by solR (RSP_3684), RSP_6096
   enzyme: aldose 1-epimerase, encoded by galM (RSP_3572)
3. α-D-galactopyranose + ATP => H+ + α-D-galactose 1-phosphate + ADP (EC 2.7.1.6)
   no enzyme is linked to this step in the database
4. UDP-α-D-glucose + α-D-galactose 1-phosphate => UDP-α-D-galactose + α-D-glucopyranose 1-phosphate (EC 2.7.7.12)
   no enzyme is linked to this step in the database
   follows step 1
5. α-D-glucopyranose 1-phosphate <=> D-glucopyranose 6-phosphate (EC 5.4.2.2)
   enzyme: phosphoglucomutase, encoded by pgm (RSP_2883)
   enzyme: phosphoglucomutase/phosphomannomutase, encoded by noeK (RSP_4052)

Genes (9): RSP_3989, RSP_0652, RSP_0520, galE-2, solR, galM, RSP_6096, pgm, noeK

The pathway described above is: D-galactose degradation I (Leloir pathway)

Identifier: PWY-6317
Synonyms: Leloir pathway
Pathway class: Galactose Degradation
Linked pathways: α-D-glucopyranose 1-phosphate -> glucose and glucose-1-phosphate degradation
Evidence: computational
